# Carbon fixation in photosynthetic organisms - Rodentibacter abscessus
KEGG pathway rabs00710
Organism: Rodentibacter abscessus (Prokaryotes > Bacteria > other Gammaproteobacteria > Rodentibacter)
The steps and any description are KEGG's general ones. This genome's genes are matched to them by orthology.
Only part of this genome's gene assignments is listed here.
Class: Metabolism > Energy metabolism

## CAM (Crassulacean acid metabolism), dark (module M00168, complete in this genome)
Step 1: Phosphoenolpyruvate + CO2 => Oxaloacetate. Orthophosphate + Oxaloacetate <=> H2O + Phosphoenolpyruvate + CO2 (R00345, EC 4.1.1.31). Catalysed by phosphoenolpyruvate carboxylase: ppc (THUN1654_07580).
Step 2: Oxaloacetate => (S)-Malate. (S)-Malate + NAD+ <=> Oxaloacetate + NADH + H+ (R00342, EC 1.1.1.37). Catalysed by malate dehydrogenase: mdh (THUN1654_06310).

## Reductive pentose phosphate cycle (Calvin cycle) (module M00165, partly present)
Step 1: CO2 + D-Ribulose 1,5-bisphosphate => 3-Phospho-D-glycerate. Reaction R00024.
Step 2: 3-Phospho-D-glycerate => 3-Phospho-D-glyceroyl phosphate. ATP + 3-Phospho-D-glycerate <=> ADP + 3-Phospho-D-glyceroyl phosphate (R01512, EC 2.7.2.3). Catalysed by phosphoglycerate kinase: pgk (THUN1654_10980).
Step 3: 3-Phospho-D-glyceroyl phosphate => D-Glyceraldehyde 3-phosphate. D-Glyceraldehyde 3-phosphate + Orthophosphate + NAD+ <=> 3-Phospho-D-glyceroyl phosphate + NADH + H+ (R01061, EC 1.2.1.12). Catalysed by glyceraldehyde 3-phosphate dehydrogenase (phosphorylating): gap (THUN1654_11850).
Step 4: D-Glyceraldehyde 3-phosphate <=> Glycerone phosphate (R01015, EC 5.3.1.1). Catalysed by triosephosphate isomerase (TIM): tpiA (THUN1654_13140).
Step 5: D-Glyceraldehyde 3-phosphate + Glycerone phosphate => D-Fructose 1,6-bisphosphate. D-Fructose 1,6-bisphosphate <=> Glycerone phosphate + D-Glyceraldehyde 3-phosphate (R01068, EC 4.1.2.13). Catalysed by fructose-bisphosphate aldolase, class II: fbaA (THUN1654_10970).
Step 6: D-Fructose 1,6-bisphosphate => D-Fructose 6-phosphate. D-Fructose 1,6-bisphosphate + H2O <=> D-Fructose 6-phosphate + Orthophosphate (R00762, EC 3.1.3.11). Catalysed by fructose-1,6-bisphosphatase II: glpX (THUN1654_15520); fructose-1,6-bisphosphatase I: fbp (THUN1654_03720).
Step 7: D-Fructose 6-phosphate + D-Glyceraldehyde 3-phosphate <=> D-Erythrose 4-phosphate + D-Xylulose 5-phosphate (R01067, EC 2.2.1.1). Catalysed by transketolase: tkt (THUN1654_11500).
Step 8: D-Erythrose 4-phosphate + Glycerone phosphate => Sedoheptulose 1,7-bisphosphate. Sedoheptulose 1,7-bisphosphate <=> Glycerone phosphate + D-Erythrose 4-phosphate (R01829, EC 4.1.2.13). Catalysed by fructose-bisphosphate aldolase, class II: fbaA.
Step 9: From the product of step 7: D-Erythrose 4-phosphate + D-Fructose 6-phosphate => Sedoheptulose 7-phosphate + D-Glyceraldehyde 3-phosphate. Sedoheptulose 7-phosphate + D-Glyceraldehyde 3-phosphate <=> D-Erythrose 4-phosphate + D-Fructose 6-phosphate (R08575, EC 2.2.1.2). Catalysed by transaldolase: tal (THUN1654_14510).
Step 10: From the product of step 8: Sedoheptulose 1,7-bisphosphate => Sedoheptulose 7-phosphate. Reaction R01845.
Step 11: Sedoheptulose 7-phosphate + D-Glyceraldehyde 3-phosphate <=> D-Ribose 5-phosphate + D-Xylulose 5-phosphate (R01641, EC 2.2.1.1). Catalysed by transketolase: tkt.
Step 12: D-Ribose 5-phosphate <=> D-Ribulose 5-phosphate (R01056, EC 5.3.1.6). Catalysed by ribose 5-phosphate isomerase A: rpiA (THUN1654_13710).
Step 13: From the product of step 11: D-Xylulose 5-phosphate => D-Ribulose 5-phosphate. D-Ribulose 5-phosphate <=> D-Xylulose 5-phosphate (R01529, EC 5.1.3.1). Catalysed by ribulose-phosphate 3-epimerase: rpe (THUN1654_13760).
Step 14: D-Ribulose 5-phosphate => D-Ribulose 1,5-bisphosphate. Reaction R01523.

## Further reactions
  Oxaloacetate => Phosphoenolpyruvate. ATP + Oxaloacetate <=> ADP + Phosphoenolpyruvate + CO2 (R00341, EC 4.1.1.49). Catalysed by phosphoenolpyruvate carboxykinase (ATP): pckA (THUN1654_19310).

## Modules complete in this genome
  CAM (Crassulacean acid metabolism), dark (M00168)
